4 hydroxyphenylacetate catabolism in Saccharomonospora viridis DSM 43017
Subsystem of EMBL GEMs Saccharomonospora viridis DSM 43017, a genome-scale metabolic model of Saccharomonospora viridis DSM 43017. It holds 4 reactions and 2 genes.
The model file names no subsystems; reactions are grouped by the subsystem or pathway that their identifiers have in BiGG, VMH, KEGG or MetaCyc, so a group may be only a fragment of its pathway.

reaction | equation | compartment | EC | gene rule | PMID
4 hydroxyphenylacetate 3 monooxygenase nadh | H+ + NADH + O2 + 4-Hydroxyphenylacetate -> H2O + NAD+ + 3-4-Dihydroxyphenylacetate | cytosol | 1.14.14.9 | - | -
3 4 dihydroxyphenylacetate 2 3 dioxygenase | O2 + 3-4-Dihydroxyphenylacetate -> H+ + 2-Hydroxy-5-carboxymethylmuconate-Semialdehyde | cytosol | 1.13.11.15 | - | -
4 carboxy 2 hydroxymuconate 6 semialdehyde dehydrogenase | H2O + NAD+ + 2-Hydroxy-5-carboxymethylmuconate-Semialdehyde -> 2 H+ + NADH + 5-Carboxymethyl-2-hydroxymuconate | cytosol | 1.2.1.60 | WP_015786007.1 | -
5 carboxy 2 oxohept 3 enedioate decarboxylation | H+ + 5-Carboxy-2-oxohept-3-enedioate -> CO2 + 2-Hydroxyhepta-2-4-dienedioate | cytosol | - | WP_015786395.1 | -

Genes: WP_015786007.1, WP_015786395.1